Organism: Gallionella capsiferriformans ES-2. Proteins placed by automatic annotation (unreviewed entries).

Member: cytochrome-c oxidase (EC 7.1.1.9). Genes: Galf_0260 (D9SJ29)
  4 Fe(II)-[cytochrome c] + O2 + 8 H(+)(in) = 4 Fe(III)-[cytochrome c] + 2 H2O + 4 H(+)(out) [RHEA:11436]
Other members. Genes: Galf_0263 (D9SJ32)

Pathway: oxidative phosphorylation (energy metabolism) in Gallionella capsiferriformans ES-2.
